IMP biosynthesis via salvage pathway in Nitrospira lenta

Class: Purine metabolism. Proteins placed by automatic annotation (unreviewed entries).

Sub-pathway: IMP from hypoxanthine
Step 1 of 1: hypoxanthine phosphoribosyltransferase (EC 2.4.2.8). Genes: hpt (NITLEN_70115, A0A330L956)
  GMP + diphosphate = guanine + 5-phospho-alpha-D-ribose 1-diphosphate [RHEA:25424]
  IMP + diphosphate = hypoxanthine + 5-phospho-alpha-D-ribose 1-diphosphate [RHEA:17973]
